Csa15g085580 targets
Camelina sativa, PlantRegMap

Method: promoter motif matches that lie in conserved elements or pass the FunTFBS conservation filter

Targets with a functional binding site (FunTFBS) (1200):
CRF5, Csa00430s060, Csa00532s280, Csa00578s050, Csa00619s040, Csa00669s080, Csa01g001050, Csa01g001060, Csa01g001500, Csa01g001740, Csa01g001760, Csa01g001950, Csa01g002030, Csa01g002640, Csa01g003020, Csa01g003030, Csa01g005350, Csa01g006010, Csa01g007740, Csa01g007820, Csa01g008270, Csa01g008490, Csa01g008510, Csa01g009270, Csa01g009280,
Csa01g009290, Csa01g009580, Csa01g010440, Csa01g011070, Csa01g011080, Csa01g012060, Csa01g012990, Csa01g013010, Csa01g015420, Csa01g015430, Csa01g016460, Csa01g016690, Csa01g017410, Csa01g017960, Csa01g018270, Csa01g019600, Csa01g019690, Csa01g020470, Csa01g020580, Csa01g020790, Csa01g021190, Csa01g022170, Csa01g022180, Csa01g022460, Csa01g022560,
Csa01g022810, Csa01g023320, Csa01g023790, Csa01g024140, Csa01g024460, Csa01g025100, Csa01g025930, Csa01g029800, Csa01g030000, Csa01g031080, Csa01g031720, Csa01g034880, Csa01g036250, Csa01g039770, Csa01g041370, Csa01g042220, Csa01g044170, Csa01g044180, Csa01g044540, Csa01g044550, Csa02g001370, Csa02g001450, Csa02g001520, Csa02g001610, Csa02g002020,
Csa02g005000, Csa02g005010, Csa02g005080, Csa02g005330, Csa02g005340, Csa02g005590, Csa02g005690, Csa02g009740, Csa02g011030, Csa02g016090, Csa02g019940, Csa02g026870, Csa02g037550, Csa02g037750, Csa02g040650, Csa02g041750, Csa02g043280, Csa02g044960, Csa02g047650, Csa02g049700, Csa02g057580, Csa02g059870, Csa02g059880, Csa02g061810, Csa02g062630,
Csa02g064060, Csa02g064070, Csa02g064100, Csa02g064110, Csa02g064230, Csa02g065020, Csa02g067750, Csa02g067880, Csa02g067890, Csa02g069980, Csa02g070390, Csa02g071050, Csa02g071540, Csa02g071550, Csa02g072320, Csa02g072980, Csa02g073520, Csa02g073750, Csa02g074920, Csa02g075190, Csa02g075470, Csa02g075480, Csa02g075940, Csa02g076190, Csa03g001730,
Csa03g002880, Csa03g002890, Csa03g004540, Csa03g004710, Csa03g005200, Csa03g005210, Csa03g005490, Csa03g005870, Csa03g006230, Csa03g007210, Csa03g010060, Csa03g010870, Csa03g010880, Csa03g010940, Csa03g012720, Csa03g014090, Csa03g014150, Csa03g014160, Csa03g014600, Csa03g015680, Csa03g016610, Csa03g016820, Csa03g017590, Csa03g018290, Csa03g018940,
Csa03g018950, Csa03g019080, Csa03g019130, Csa03g019150, Csa03g019940, Csa03g019950, Csa03g020310, Csa03g020320, Csa03g020880, Csa03g022290, Csa03g022630, Csa03g022810, Csa03g022860, Csa03g022980, Csa03g022990, Csa03g023030, Csa03g023300, Csa03g023820, Csa03g023830, Csa03g025040, Csa03g025260, Csa03g025680, Csa03g026690, Csa03g026700, Csa03g026950,
Csa03g030150, Csa03g030280, Csa03g030690, Csa03g033940, Csa03g034870, Csa03g034880, Csa03g036440, Csa03g036970, Csa03g038630, Csa03g046640, Csa03g046890, Csa03g048570, Csa03g052990, Csa03g053070, Csa03g053780, Csa03g056250, Csa03g059230, Csa03g059240, Csa03g059470, Csa03g060970, Csa03g061710, Csa04g013570, Csa04g019820, Csa04g022690, Csa04g026060,
Csa04g029190, Csa04g031120, Csa04g034040, Csa04g034050, Csa04g034180, Csa04g036510, Csa04g037260, Csa04g037270, Csa04g037300, Csa04g037420, Csa04g037910, Csa04g038940, Csa04g038980, Csa04g039410, Csa04g039430, Csa04g039520, Csa04g041060, Csa04g041110, Csa04g042140, Csa04g043330, Csa04g049000, Csa04g049710, Csa04g050120, Csa04g050420, Csa04g050440,
Csa04g051490, Csa04g051810, Csa04g051820, Csa04g052070, Csa04g052490, Csa04g052500, Csa04g052600, Csa04g053880, Csa04g059220, Csa04g060610, Csa04g063300, Csa04g063550, Csa04g063720, Csa04g064930, Csa04g064960, Csa04g065570, Csa04g065660, Csa04g065960, Csa05g001150, Csa05g001160, Csa05g001180, Csa05g001760, Csa05g001770, Csa05g002330, Csa05g002360,
Csa05g002600, Csa05g002680, Csa05g002870, Csa05g003340, Csa05g003530, Csa05g003540, Csa05g003970, Csa05g007450, Csa05g009680, Csa05g012480, Csa05g013670, Csa05g014850, Csa05g014860, Csa05g014970, Csa05g015120, Csa05g015410, Csa05g015420, Csa05g015820, Csa05g016120, Csa05g016790, Csa05g016960, Csa05g016980, Csa05g017450, Csa05g017660, Csa05g017850,
Csa05g018950, Csa05g020650, Csa05g021090, Csa05g021140, Csa05g021660, Csa05g022820, Csa05g023080, Csa05g032040, Csa05g032260, Csa05g035610, Csa05g038120, Csa05g038140, Csa05g041280, Csa05g041590, Csa05g063400, Csa05g063440, Csa05g070880, Csa05g081190, Csa05g081220, Csa05g081680, Csa05g085670, Csa05g086190, Csa05g090290, Csa05g091360, Csa05g092800,
Csa05g093610, Csa05g094320, Csa05g094480, Csa05g094920, Csa05g095310, Csa05g095400, Csa05g095530, Csa06g002320, Csa06g004530, Csa06g006680, Csa06g012620, Csa06g018970, Csa06g021730, Csa06g022640, Csa06g022650, Csa06g022840, Csa06g023680, Csa06g024890, Csa06g025030, Csa06g025610, Csa06g026000, Csa06g026280, Csa06g026580, Csa06g026770, Csa06g027470,
Csa06g027840, Csa06g027860, Csa06g027940, Csa06g028300, Csa06g028970, Csa06g029390, Csa06g029440, Csa06g029470, Csa06g030440, Csa06g031660, Csa06g039030, Csa06g039550, Csa06g040610, Csa06g041140, Csa06g041320, Csa06g041520, Csa06g041530, Csa06g043330, Csa06g043940, Csa06g044670, Csa06g046740, Csa06g046750, Csa06g051310, Csa06g051760, Csa06g052150,
Csa06g052360, Csa06g053000, Csa06g053070, Csa06g053340, Csa06g054310, Csa07g001460, Csa07g002370, Csa07g002500, Csa07g002750, Csa07g002760, Csa07g003050, Csa07g003170, Csa07g004850, Csa07g005450, Csa07g005470, Csa07g008020, Csa07g011660, Csa07g011780, Csa07g012470, Csa07g012650, Csa07g013090, Csa07g015690, Csa07g016060, Csa07g019270, Csa07g026040,
Csa07g026580, Csa07g027930, Csa07g030250, Csa07g030440, Csa07g034160, Csa07g035700, Csa07g036190, Csa07g037460, Csa07g037880, Csa07g040190, Csa07g040200, Csa07g043120, Csa07g046270, Csa07g046360, Csa07g046520, Csa07g046930, Csa07g047230, Csa07g049880, Csa07g050170, Csa07g051120, Csa07g051480, Csa07g051940, Csa07g052330, Csa07g054020, Csa07g056910,
Csa07g057900, Csa07g057910, Csa07g058070, Csa07g058110, Csa07g059410, Csa07g060020, Csa07g061160, Csa07g061820, Csa07g062260, Csa07g062550, Csa07g064370, Csa07g064730, Csa07g065720, Csa07g065990, Csa08g001080, Csa08g001570, Csa08g001690, Csa08g002080, Csa08g004690, Csa08g004960, Csa08g005790, Csa08g008070, Csa08g008120, Csa08g008200, Csa08g008340,
Csa08g008490, Csa08g008550, Csa08g009000, Csa08g011230, Csa08g014680, Csa08g022700, Csa08g022710, Csa08g028090, Csa08g030000, Csa08g034750, Csa08g043570, Csa08g044230, Csa08g049380, Csa08g052020, Csa08g052580, Csa08g053190, Csa08g053200, Csa08g053490, Csa08g053760, Csa08g053780, Csa08g054400, Csa08g054710, Csa08g056520, Csa08g057140, Csa08g057150,
Csa08g057470, Csa08g058750, Csa08g058820, Csa08g059980, Csa08g061480, Csa08g061730, Csa08g062480, Csa08g062700, Csa08g062900, Csa08g063010, Csa08g063420, Csa09g002440, Csa09g002590, Csa09g004550, Csa09g013010, Csa09g020060, Csa09g023040, Csa09g038180, Csa09g048600, Csa09g051020, Csa09g051030, Csa09g052320, Csa09g058410, Csa09g058540, Csa09g058690,
Csa09g059130, Csa09g059140, Csa09g059550, Csa09g059830, Csa09g061260, Csa09g061300, Csa09g061450, Csa09g061840, Csa09g064210, Csa09g064670, Csa09g064720, Csa09g064790, Csa09g067830, Csa09g068260, Csa09g069370, Csa09g070000, Csa09g071260, Csa09g071860, Csa09g078570, Csa09g079020, Csa09g079670, Csa09g079760, Csa09g080170, Csa09g080760, Csa09g084000,
Csa09g085290, Csa09g085300, Csa09g085680, Csa09g086220, Csa09g086550, Csa09g086650, Csa09g086850, Csa09g087000, Csa09g088220, Csa09g090550, Csa09g092090, Csa09g092100, Csa09g092790, Csa09g093210, Csa09g093220, Csa09g093260, Csa09g093570, Csa09g093920, Csa09g095140, Csa09g095150, Csa09g095630, Csa09g095960, Csa09g097010, Csa09g097750, Csa09g098080,
Csa09g098890, Csa09g099050, Csa09g099290, Csa10g001420, Csa10g001430, Csa10g001780, Csa10g002540, Csa10g003060, Csa10g003980, Csa10g004000, Csa10g004280, Csa10g004450, Csa10g004530, Csa10g006210, Csa10g008020, Csa10g008790, Csa10g009180, Csa10g009600, Csa10g010050, Csa10g010900, Csa10g011230, Csa10g011250, Csa10g011390, Csa10g011410, Csa10g011670,
Csa10g013140, Csa10g017490, Csa10g018250, Csa10g018540, Csa10g018780, Csa10g018860, Csa10g020020, Csa10g020140, Csa10g020160, Csa10g020170, Csa10g020360, Csa10g020960, Csa10g022130, Csa10g022140, Csa10g024470, Csa10g025170, Csa10g027300, Csa10g027590, Csa10g027820, Csa10g027830, Csa10g028110, Csa10g029170, Csa10g029380, Csa10g029650, Csa10g029660,
Csa10g031120, Csa10g031460, Csa10g031970, Csa10g033250, Csa10g034840, Csa10g040170, Csa10g040760, Csa10g040810, Csa10g040820, Csa10g042350, Csa10g049170, Csa11g001970, Csa11g002930, Csa11g003130, Csa11g004510, Csa11g005010, Csa11g005080, Csa11g005830, Csa11g007020, Csa11g008790, Csa11g009660, Csa11g009930, Csa11g010070, Csa11g010870, Csa11g011600,
Csa11g012090, Csa11g012250, Csa11g015650, Csa11g017520, Csa11g019090, Csa11g019860, Csa11g020250, Csa11g020580, Csa11g023180, Csa11g023190, Csa11g027590, Csa11g030310, Csa11g030320, Csa11g030450, Csa11g030600, Csa11g030850, Csa11g030860, Csa11g031100, Csa11g033440, Csa11g033640, Csa11g033890, Csa11g033900, Csa11g036960, Csa11g045280, Csa11g045300,
Csa11g050940, Csa11g055600, Csa11g057170, Csa11g059300, Csa11g064060, Csa11g066450, Csa11g066460, Csa11g071050, Csa11g072200, Csa11g074050, Csa11g074810, Csa11g081680, Csa11g083630, Csa11g083740, Csa11g083870, Csa11g085100, Csa11g085120, Csa11g088070, Csa11g088300, Csa11g089410, Csa11g090030, Csa11g090040, Csa11g090580, Csa11g090890, Csa11g091170,
Csa11g091240, Csa11g091750, Csa11g092180, Csa11g092190, Csa11g092230, Csa11g092330, Csa11g092600, Csa11g093030, Csa11g094650, Csa11g099650, Csa11g100440, Csa11g100680, Csa11g100710, Csa11g101550, Csa11g102360, Csa11g102730, Csa11g103090, Csa11g103100, Csa11g103200, Csa11g103380, Csa11g103690, Csa11g103700, Csa11g104140, Csa11g104400, Csa11g104810,
Csa12g001490, Csa12g002720, Csa12g003100, Csa12g003280, Csa12g004260, Csa12g004520, Csa12g004690, Csa12g004770, Csa12g004860, Csa12g007590, Csa12g009080, Csa12g009270, Csa12g011360, Csa12g011770, Csa12g015830, Csa12g015990, Csa12g026580, Csa12g026590, Csa12g030130, Csa12g030210, Csa12g033760, Csa12g033770, Csa12g034240, Csa12g034720, Csa12g037150,
Csa12g037160, Csa12g041770, Csa12g042790, Csa12g045530, Csa12g046980, Csa12g047030, Csa12g047040, Csa12g047060, Csa12g047070, Csa12g048410, Csa12g049820, Csa12g051150, Csa12g051650, Csa12g053100, Csa12g053140, Csa12g053150, Csa12g057660, Csa12g057670, Csa12g060220, Csa12g061470, Csa12g063030, Csa12g065900, Csa12g074610, Csa12g074670, Csa12g078040,
Csa12g081870, Csa12g084100, Csa13g001140, Csa13g001630, Csa13g001840, Csa13g001920, Csa13g002090, Csa13g002130, Csa13g002140, Csa13g002560, Csa13g002570, Csa13g002810, Csa13g002850, Csa13g003670, Csa13g006250, Csa13g007270, Csa13g007660, Csa13g007950, Csa13g009010, Csa13g009890, Csa13g011640, Csa13g011950, Csa13g013540, Csa13g015680, Csa13g017380,
Csa13g017630, Csa13g017800, Csa13g018110, Csa13g018730, Csa13g018950, Csa13g018960, Csa13g019020, Csa13g019190, Csa13g019610, Csa13g020060, Csa13g020300, Csa13g020310, Csa13g024800, Csa13g027660, Csa13g030320, Csa13g030620, Csa13g030910, Csa13g034700, Csa13g036270, Csa13g036330, Csa13g036340, Csa13g036440, Csa13g037780, Csa13g043420, Csa13g047050,
Csa13g048480, Csa13g050120, Csa13g053130, Csa13g053140, Csa13g053560, Csa13g053680, Csa13g055110, Csa13g055340, Csa13g055400, Csa13g055410, Csa13g055980, Csa13g056830, Csa13g056930, Csa13g057010, Csa13g057090, Csa14g001640, Csa14g002030, Csa14g004500, Csa14g004660, Csa14g005110, Csa14g005130, Csa14g005140, Csa14g005770, Csa14g005840, Csa14g007150,
Csa14g008070, Csa14g008870, Csa14g009030, Csa14g009040, Csa14g010770, Csa14g011340, Csa14g011350, Csa14g012130, Csa14g012190, Csa14g012200, Csa14g013680, Csa14g013950, Csa14g015050, Csa14g015770, Csa14g016810, Csa14g018280, Csa14g018440, Csa14g018490, Csa14g020680, Csa14g020690, Csa14g021310, Csa14g024050, Csa14g024290, Csa14g024360, Csa14g024480,
Csa14g024490, Csa14g024550, Csa14g024590, Csa14g024800, Csa14g025020, Csa14g025250, Csa14g025260, Csa14g025940, Csa14g025950, Csa14g026690, Csa14g027040, Csa14g027910, Csa14g028050, Csa14g028060, Csa14g030310, Csa14g031590, Csa14g032850, Csa14g034500, Csa14g035040, Csa14g039420, Csa14g039430, Csa14g042810, Csa14g048880, Csa14g054310, Csa14g055130,
Csa14g055650, Csa14g060470, Csa14g060480, Csa14g061720, Csa14g064290, Csa14g064720, Csa14g064730, Csa14g065020, Csa14g065030, Csa15g001530, Csa15g001780, Csa15g002000, Csa15g002020, Csa15g002100, Csa15g002490, Csa15g002910, Csa15g003110, Csa15g003120, Csa15g005570, Csa15g008360, Csa15g008450, Csa15g008990, Csa15g009910, Csa15g009920, Csa15g009950,
Csa15g010670, Csa15g010680, Csa15g010700, Csa15g010710, Csa15g011050, Csa15g011060, Csa15g011080, Csa15g012720, Csa15g012760, Csa15g014000, Csa15g014720, Csa15g015730, Csa15g015750, Csa15g016550, Csa15g017880, Csa15g018260, Csa15g019270, Csa15g019910, Csa15g020240, Csa15g020820, Csa15g020850, Csa15g020860, Csa15g020980, Csa15g022860, Csa15g023030,
Csa15g023040, Csa15g023920, Csa15g024150, Csa15g024410, Csa15g024880, Csa15g026610, Csa15g027390, Csa15g031370, Csa15g032430, Csa15g032440, Csa15g036960, Csa15g036970, Csa15g048370, Csa15g052680, Csa15g052780, Csa15g052810, Csa15g055530, Csa15g071160, Csa15g071920, Csa15g076310, Csa15g076400, Csa15g076410, Csa15g076800, Csa15g082730, Csa15g085830,
Csa15g085840, Csa16g001640, Csa16g002390, Csa16g002510, Csa16g003020, Csa16g003030, Csa16g003580, Csa16g003590, Csa16g003720, Csa16g003990, Csa16g004120, Csa16g005700, Csa16g006170, Csa16g006180, Csa16g006250, Csa16g007530, Csa16g007890, Csa16g012700, Csa16g014240, Csa16g016250, Csa16g016660, Csa16g021590, Csa16g023830, Csa16g027060, Csa16g027100,
Csa16g027430, Csa16g027720, Csa16g030840, Csa16g032500, Csa16g032680, Csa16g032800, Csa16g035680, Csa16g035690, Csa16g035760, Csa16g035770, Csa16g037920, Csa16g038660, Csa16g038670, Csa16g038740, Csa16g038820, Csa16g039370, Csa16g039480, Csa16g041690, Csa16g042390, Csa16g042700, Csa16g043970, Csa16g045150, Csa16g045700, Csa16g047510, Csa16g048120,
Csa16g048440, Csa16g048450, Csa16g048630, Csa16g048960, Csa16g051800, Csa16g051820, Csa16g052440, Csa16g053010, Csa16g053230, Csa16g055130, Csa16g055760, Csa16g056860, Csa16g057190, Csa17g004040, Csa17g005490, Csa17g007080, Csa17g007790, Csa17g007870, Csa17g007880, Csa17g009200, Csa17g010100, Csa17g010430, Csa17g010830, Csa17g010850, Csa17g012840,
Csa17g012970, Csa17g013280, Csa17g013290, Csa17g013410, Csa17g013450, Csa17g013460, Csa17g014290, Csa17g014360, Csa17g014370, Csa17g015920, Csa17g016350, Csa17g017040, Csa17g017310, Csa17g019670, Csa17g019970, Csa17g020700, Csa17g022140, Csa17g022150, Csa17g022750, Csa17g024240, Csa17g024750, Csa17g024820, Csa17g024950, Csa17g024960, Csa17g025310,
Csa17g025350, Csa17g025790, Csa17g025800, Csa17g026550, Csa17g029790, Csa17g029800, Csa17g030150, Csa17g030200, Csa17g030840, Csa17g035560, Csa17g035730, Csa17g055400, Csa17g060940, Csa17g060950, Csa17g069280, Csa17g070630, Csa17g072870, Csa17g075390, Csa17g080570, Csa17g083310, Csa17g089760, Csa17g092180, Csa17g092190, Csa17g092450, Csa17g094160,
Csa17g094910, Csa17g098500, Csa17g099020, Csa17g099090, Csa18g002260, Csa18g003140, Csa18g005520, Csa18g011120, Csa18g011230, Csa18g020690, Csa18g020900, Csa18g022020, Csa18g022160, Csa18g022870, Csa18g023090, Csa18g023100, Csa18g024280, Csa18g024290, Csa18g026260, Csa18g028300, Csa18g029860, Csa18g030340, Csa18g031230, Csa18g032670, Csa18g034170,
Csa18g034310, Csa18g034320, Csa18g036260, Csa18g037030, Csa18g037910, Csa18g038650, Csa18g038660, Csa18g038850, Csa18g038890, Csa18g039770, Csa18g039970, Csa18g040230, Csa18g042230, Csa19g001440, Csa19g002860, Csa19g003530, Csa19g004900, Csa19g006770, Csa19g010390, Csa19g010480, Csa19g010980, Csa19g011110, Csa19g011240, Csa19g012000, Csa19g012010,
Csa19g012040, Csa19g013780, Csa19g013790, Csa19g014130, Csa19g014740, Csa19g015940, Csa19g016050, Csa19g016070, Csa19g016210, Csa19g016810, Csa19g019170, Csa19g020580, Csa19g021540, Csa19g022130, Csa19g022430, Csa19g023810, Csa19g023930, Csa19g023940, Csa19g024480, Csa19g024490, Csa19g025020, Csa19g025710, Csa19g025720, Csa19g026800, Csa19g027040,
Csa19g027120, Csa19g027350, Csa19g027360, Csa19g028210, Csa19g028690, Csa19g028900, Csa19g028960, Csa19g029080, Csa19g031090, Csa19g031600, Csa19g034320, Csa19g035950, Csa19g036810, Csa19g037960, Csa19g039250, Csa19g039640, Csa19g043380, Csa19g048590, Csa19g048600, Csa19g048860, Csa19g048870, Csa19g049280, Csa19g050710, Csa19g054830, Csa19g054940,
Csa19g054960, Csa19g057830, Csa20g001850, Csa20g002050, Csa20g002130, Csa20g002140, Csa20g002340, Csa20g002350, Csa20g002760, Csa20g002930, Csa20g003010, Csa20g003140, Csa20g005830, Csa20g005840, Csa20g006870, Csa20g008190, Csa20g009640, Csa20g010310, Csa20g013130, Csa20g015180, Csa20g015460, Csa20g016050, Csa20g016060, Csa20g016320, Csa20g018140,
Csa20g018290, Csa20g021760, Csa20g023450, Csa20g024230, Csa20g024720, Csa20g032890, Csa20g041280, Csa20g041620, Csa20g045970, Csa20g055580, Csa20g055650, Csa20g057200, Csa20g057590, Csa20g066480, Csa20g066950, Csa20g077530, Csa20g081120, Csa20g081860, Csa20g081870, Csa20g082000, Csa20g082130, CYP78A7, MBD10, PSBO1, RH20
